Pathway: Phenylalanine, tyrosine and tryptophan biosynthesis - Pyrococcus sp. ST04
KEGG pathway pys00400
Organism: Pyrococcus sp. ST04 (Prokaryotes > Archaea > Methanobacteriota > Pyrococcus)
Genes are placed on KEGG's reference pathway by orthology. The organism may not use every step.
Class: Metabolism > Amino acid metabolism

Shikimate pathway, phosphoenolpyruvate + erythrose-4P => chorismate (module M00022, complete in this genome):
1) Phosphoenolpyruvate + D-Erythrose 4-phosphate => 2-Dehydro-3-deoxy-D-arabino-heptonate 7-phosphate. Phosphoenolpyruvate + D-Erythrose 4-phosphate + H2O <=> 2-Dehydro-3-deoxy-D-arabino-heptonate 7-phosphate + Orthophosphate (R01826, EC 2.5.1.54). Catalysed by 3-deoxy-7-phosphoheptulonate synthase: Py04_1628.
2) 2-Dehydro-3-deoxy-D-arabino-heptonate 7-phosphate => 3-Dehydroquinate. 2-Dehydro-3-deoxy-D-arabino-heptonate 7-phosphate <=> 3-Dehydroquinate + Orthophosphate (R03083, EC 4.2.3.4). Catalysed by 3-dehydroquinate synthase: Py04_1627.
3) 3-Dehydroquinate <=> 3-Dehydroshikimate. 3-Dehydroquinate <=> 3-Dehydroshikimate + H2O (R03084, EC 4.2.1.10). Catalysed by 3-dehydroquinate dehydratase I: Py04_1626.
4) 3-Dehydroshikimate <=> Shikimate. Shikimate + NADP+ <=> 3-Dehydroshikimate + NADPH + H+ (R02413, EC 1.1.1.25). Catalysed by shikimate dehydrogenase: Py04_1625.
5) Shikimate => Shikimate 3-phosphate. ATP + Shikimate <=> ADP + Shikimate 3-phosphate (R02412, EC 2.7.1.71). Catalysed by shikimate kinase: Py04_1624.
6) Shikimate 3-phosphate <=> 5-O-(1-Carboxyvinyl)-3-phosphoshikimate. Phosphoenolpyruvate + Shikimate 3-phosphate <=> Orthophosphate + 5-O-(1-Carboxyvinyl)-3-phosphoshikimate (R03460, EC 2.5.1.19). Catalysed by 3-phosphoshikimate 1-carboxyvinyltransferase: Py04_1616.
7) 5-O-(1-Carboxyvinyl)-3-phosphoshikimate => Chorismate. 5-O-(1-Carboxyvinyl)-3-phosphoshikimate <=> Chorismate + Orthophosphate (R01714, EC 4.2.3.5). Catalysed by chorismate synthase: Py04_1615.

Tryptophan biosynthesis, chorismate => tryptophan (module M00023, complete in this genome):
1) Chorismate => Anthranilate. Chorismate + Ammonia <=> Anthranilate + Pyruvate + H2O (R00985, EC 4.1.3.27). Catalysed by anthranilate synthase component I: Py04_1606; anthranilate synthase component II: Py04_1607. Alternatively: Chorismate + L-Glutamine <=> Anthranilate + Pyruvate + L-Glutamate (R00986, EC 4.1.3.27). Catalysed by anthranilate synthase component I: Py04_1606; anthranilate synthase component II: Py04_1607.
2) Anthranilate <=> N-(5-Phospho-D-ribosyl)anthranilate. N-(5-Phospho-D-ribosyl)anthranilate + Diphosphate <=> Anthranilate + 5-Phospho-alpha-D-ribose 1-diphosphate (R01073, EC 2.4.2.18). Catalysed by anthranilate phosphoribosyltransferase: Py04_1605.
3) N-(5-Phospho-D-ribosyl)anthranilate <=> 1-(2-Carboxyphenylamino)-1-deoxy-D-ribulose 5-phosphate (R03509, EC 5.3.1.24). Catalysed by phosphoribosylanthranilate isomerase: Py04_1608.
4) 1-(2-Carboxyphenylamino)-1-deoxy-D-ribulose 5-phosphate <=> Indoleglycerol phosphate. 1-(2-Carboxyphenylamino)-1-deoxy-D-ribulose 5-phosphate <=> Indoleglycerol phosphate + CO2 + H2O (R03508, EC 4.1.1.48). Catalysed by indole-3-glycerol phosphate synthase: Py04_1604.
5) Indoleglycerol phosphate <=> L-Tryptophan. L-Serine + Indoleglycerol phosphate <=> L-Tryptophan + D-Glyceraldehyde 3-phosphate + H2O (R02722, EC 4.2.1.20). Catalysed by tryptophan synthase alpha chain: Py04_1610; tryptophan synthase beta chain: Py04_1609; tryptophan synthase beta chain: Py04_1470.

Further reactions:
- Prephenate => Phenylpyruvate. Prephenate <=> Phenylpyruvate + H2O + CO2 (R01373, EC 4.2.1.51). Catalysed by prephenate dehydratase: Py04_0178.
- Phenylpyruvate <=> L-Phenylalanine. L-Phenylalanine + 2-Oxoglutarate <=> Phenylpyruvate + L-Glutamate (R00694, EC 2.6.1.1, 2.6.1.9). Catalysed by aspartate aminotransferase: Py04_0704, Py04_1613; histidinol-phosphate aminotransferase: Py04_0445, Py04_1649.
- Prephenate <=> 3-(4-Hydroxyphenyl)pyruvate. Prephenate + NAD+ <=> 3-(4-Hydroxyphenyl)pyruvate + CO2 + NADH + H+ (R01728, EC 1.3.1.12). Catalysed by prephenate dehydrogenase: Py04_1612.
- 3-(4-Hydroxyphenyl)pyruvate <=> L-Tyrosine. L-Tyrosine + 2-Oxoglutarate <=> 3-(4-Hydroxyphenyl)pyruvate + L-Glutamate (R00734, EC 2.6.1.1, 2.6.1.9). Catalysed by aspartate aminotransferase: Py04_0704, Py04_1613; histidinol-phosphate aminotransferase: Py04_0445, Py04_1649.
- L-Arogenate => L-Phenylalanine. L-Arogenate <=> L-Phenylalanine + H2O + CO2 (R00691, EC 4.2.1.51). Catalysed by prephenate dehydratase: Py04_0178.
- Indoleglycerol phosphate <=> Indole. Indoleglycerol phosphate <=> Indole + D-Glyceraldehyde 3-phosphate (R02340, EC 4.2.1.20). Catalysed by tryptophan synthase alpha chain: Py04_1610; tryptophan synthase beta chain: Py04_1609; tryptophan synthase beta chain: Py04_1470.
- Indole => L-Tryptophan. L-Serine + Indole <=> L-Tryptophan + H2O (R00674, EC 4.2.1.20). Catalysed by tryptophan synthase alpha chain: Py04_1610; tryptophan synthase beta chain: Py04_1609; tryptophan synthase beta chain: Py04_1470.

Compounds on the reference map, across all species:
Phosphoenolpyruvate; L-Tryptophan; L-Phenylalanine; L-Tyrosine; Anthranilate; 5-Phospho-alpha-D-ribose 1-diphosphate; Phenylpyruvate; 3,4-Dihydroxybenzoate; Chorismate; Prephenate; D-Erythrose 4-phosphate; Quinate; D-Fructose 1,6-bisphosphate; L-Aspartate 4-semialdehyde; Indole; Shikimate; 3-Hydroxybenzoate; L-Arogenate; 3-Dehydroquinate; D-Fructose 1-phosphate; 3-(4-Hydroxyphenyl)pyruvate; 5-O-(1-Carboxyvinyl)-3-phosphoshikimate; 1-(2-Carboxyphenylamino)-1-deoxy-D-ribulose 5-phosphate; 3-Dehydroshikimate; Shikimate 3-phosphate; Indoleglycerol phosphate; N-(5-Phospho-D-ribosyl)anthranilate; 2-Dehydro-3-deoxy-D-arabino-heptonate 7-phosphate; 6-Deoxy-5-ketofructose 1-phosphate; 2-Amino-3,7-dideoxy-D-threo-hept-6-ulosonic acid; L-Homophenylalanine; 2-Oxo-4-phenylbutyric acid; 2-Benzylmalic acid; 3-Benzylmalic acid; (4R,5R)-4,5-Dihydroxycyclohexa-1(6),2-diene-1-carboxylate

Modules complete in this genome:
- Shikimate pathway, phosphoenolpyruvate + erythrose-4P => chorismate (M00022)
- Tryptophan biosynthesis, chorismate => tryptophan (M00023)

Related pathways:
- Glycolysis / Gluconeogenesis; Pentose phosphate pathway; Tyrosine metabolism; Phenylalanine metabolism; Benzoate degradation; Tryptophan metabolism; Carbon fixation by Calvin cycle; Folate biosynthesis
